Thiamine diphosphate biosynthesis in Kushneria avicenniae

Class: Cofactor biosynthesis. Proteins placed by automatic annotation (unreviewed entries).

Sub-pathway: 4-methyl-5-(2-phosphoethyl)-thiazole from 5-(2-hydroxyethyl)-4-methylthiazole
Step 1 of 1: hydroxyethylthiazole kinase (EC 2.7.1.50). Genes: thiM (SAMN05421848_1612, A0A1I1JK01)
  5-(2-hydroxyethyl)-4-methylthiazole + ATP = 4-methyl-5-(2-phosphooxyethyl)-thiazole + ADP + H(+) [RHEA:24212]

Sub-pathway: thiamine phosphate from 4-amino-2-methyl-5-diphosphomethylpyrimidine and 4-methyl-5-(2-phosphoethyl)-thiazole
Step 1 of 1: thiamine phosphate synthase (EC 2.5.1.3). Genes: thiE (SAMN05421848_1768, A0A1I1JTV4)
  4-methyl-5-(2-phosphooxyethyl)-thiazole + 4-amino-2-methyl-5-(diphosphooxymethyl)pyrimidine + H(+) = thiamine phosphate + diphosphate [RHEA:22328]
  2-[(2R,5Z)-2-carboxy-4-methylthiazol-5(2H)-ylidene]ethyl phosphate + 4-amino-2-methyl-5-(diphosphooxymethyl)pyrimidine + 2 H(+) = thiamine phosphate + CO2 + diphosphate [RHEA:47844]
  2-(2-carboxy-4-methylthiazol-5-yl)ethyl phosphate + 4-amino-2-methyl-5-(diphosphooxymethyl)pyrimidine + 2 H(+) = thiamine phosphate + CO2 + diphosphate [RHEA:47848]

Sub-pathway: thiamine diphosphate from thiamine phosphate
Step 1 of 1: thiamine-phosphate kinase (EC 2.7.4.16). Genes: thiL (SAMN05421848_1099, A0A1I1IIK7)
  thiamine phosphate + ATP = thiamine diphosphate + ADP [RHEA:15913]

Not placed at a step:
Member: phosphomethylpyrimidine synthase (EC 4.1.99.17). Genes: thiC (SAMN05421848_1035, A0A1I1IDS1)
  5-amino-1-(5-phospho-beta-D-ribosyl)imidazole + S-adenosyl-L-methionine = 4-amino-2-methyl-5-(phosphooxymethyl)pyrimidine + CO + 5'-deoxyadenosine + formate + L-methionine + 3 H(+) [RHEA:24840]
Member: thiazole synthase (EC 2.8.1.10). Genes: thiG (SAMN05421848_1411, A0A1I1J8X3)
  [ThiS sulfur-carrier protein]-C-terminal-Gly-aminoethanethioate + 2-iminoacetate + 1-deoxy-D-xylulose 5-phosphate = [ThiS sulfur-carrier protein]-C-terminal Gly-Gly + 2-[(2R,5Z)-2-carboxy-4-methylthiazol-5(2H)-ylidene]ethyl phosphate + 2 H2O + H(+) [RHEA:26297]
Member: aminopyrimidine aminohydrolase (EC 3.5.99.2). Genes: SAMN05421848_1038 (A0A1I1I818)
  4-amino-5-aminomethyl-2-methylpyrimidine + H2O = 4-amino-5-hydroxymethyl-2-methylpyrimidine + NH4(+) [RHEA:31799]
  thiamine + H2O = 5-(2-hydroxyethyl)-4-methylthiazole + 4-amino-5-hydroxymethyl-2-methylpyrimidine + H(+) [RHEA:17509]
Other members. Genes: SAMN05421848_1401 (A0A1I1JHB0), SAMN05421848_1767 (A0A1I1JZX6)
